Organism: Acidobacterium capsulatum ATCC 51196, genome GCF_000022565.1 (Acidobacteriota); 8 of 16 orthologous groups of one pathway present.

- RpoA, DNA-directed RNA polymerase, alpha subunit/40 kD subunit (COG0202): ACP_RS06805 (WP_015896556.1, 363 aa)
- RpoB, DNA-directed RNA polymerase, beta subunit/140 kD subunit (COG0085): ACP_RS13930 (WP_015897978.1, 1496 aa)
- RpoC, DNA-directed RNA polymerase, beta' subunit/160 kD subunit (COG0086): ACP_RS13935 (WP_041839602.1, 1397 aa)
- RpoD, DNA-directed RNA polymerase, sigma subunit (sigma70/sigma32) (COG0568): ACP_RS11630 (WP_041839528.1, 559 aa)
- RpoE, DNA-directed RNA polymerase specialized sigma subunit, sigma24 family (COG1595): ACP_RS02180 (WP_052294644.1, 248 aa), ACP_RS03095 (WP_015895824.1, 185 aa), ACP_RS04530 (WP_238525651.1, 210 aa), ACP_RS05015 (WP_015896209.1, 187 aa), ACP_RS05795 (WP_015896362.1, 190 aa), ACP_RS05830 (WP_015896369.1, 195 aa), ACP_RS06300 (WP_015896456.1, 229 aa), ACP_RS06385 (WP_083770540.1, 228 aa), ACP_RS06780 (WP_015896550.1, 308 aa), ACP_RS08835 (WP_052294762.1, 192 aa), ACP_RS09055 (WP_041840139.1, 206 aa), ACP_RS09505 (WP_238525519.1, 227 aa), ACP_RS09755 (WP_015897148.1, 242 aa), ACP_RS11360 (WP_015897473.1, 217 aa), ACP_RS11425 (WP_015897488.1, 178 aa), ACP_RS12380 (WP_148215145.1, 262 aa), ACP_RS12725 (WP_015897735.1, 208 aa), ACP_RS13090 (WP_015897811.1, 192 aa), ACP_RS15315 (WP_015898258.1, 219 aa), ACP_RS16880 (WP_041839717.1, 208 aa)
- RpoN, DNA-directed RNA polymerase specialized sigma subunit, sigma54 homolog (COG1508): ACP_RS02995 (WP_015895806.1, 557 aa)
- RpoZ, DNA-directed RNA polymerase, subunit K/omega (COG1758): ACP_RS02965 (WP_015895800.1, 75 aa)
- FliA, DNA-directed RNA polymerase specialized sigma subunit (COG1191): ACP_RS01245 (WP_148214970.1, 267 aa)
Not found in this genome: RpoE (COG3343), RpoEps (COG5503), RpoF (COG1460), RPB5 (COG2012), RPB7 (COG1095), RPB9 (COG1594), RPB11 (COG1761), RPC10 (COG1996)

Pathway or system: RNA polymerase.
